Organism: Leptocoma aspasia. Proteins placed by automatic annotation (unreviewed entries).

Sub-pathway: (R)-noradrenaline from dopamine
Step 1 of 1: dopamine beta-monooxygenase (EC 1.14.17.1). Genes: Dbh (LEPASP_R00820, A0A7L0UW80)
  dopamine + 2 L-ascorbate + O2 = (R)-noradrenaline + 2 monodehydro-L-ascorbate radical + H2O [RHEA:19117]

Pathway: (R)-noradrenaline biosynthesis (catecholamine biosynthesis) in Leptocoma aspasia.
